Ergosterol biosynthesis in Aspergillus sergii

Class: Steroid metabolism. Proteins placed by automatic annotation (unreviewed entries).

Other members. Genes: BDV39DRAFT_196234 (A0A5N6WQ42)
